# RNA processing > organelle machinery > RNA homeostasis > plastidial mRNA stabilisation > ribonucleoprotein (CP33b)

Organism: Oryza sativa Japonica Group
Source: MapMan bin assignment (MapMan store resource 541)

Genes assigned to this bin (1):
- LOC4336824 (28 kDa ribonucleoprotein, chloroplastic)

Identifier: 16.6.3.3.4
Parent bin: RNA processing > organelle machinery > RNA homeostasis > plastidial mRNA stabilisation
